Organism: Thermococcus indicus. Proteins placed by automatic annotation (unreviewed entries).

Other members. Genes: FH039_03385 (A0A4Y5SJ17)

Pathway: tetrahydrofolate interconversion (one-carbon metabolism) in Thermococcus indicus.
